Glutamine biosynthesis in Seonamhaeicola S2-3

Genome GCF_001971785.1 (Bacteroidota); 6 of 6 orthologous groups present.

- GdhA, Glutamate dehydrogenase (COG0334; EC 1.4.1.2;EC 1.4.1.4): BWZ22_RS07765 (WP_076699129.1, 447 aa), BWZ22_RS09135 (WP_076699513.1, 408 aa), BWZ22_RS11000 (WP_076700006.1, 431 aa)
  L-glutamate + NAD(+) + H2O = 2-oxoglutarate + NH4(+) + NADH + H(+); L-glutamate + NADP(+) + H2O = 2-oxoglutarate + NH4(+) + NADPH + H(+)
- GlnA, Glutamine synthetase (COG0174; EC 6.3.1.2): BWZ22_RS02430 (WP_076697769.1, 340 aa)
  L-glutamate + NH4(+) + ATP = L-glutamine + ADP + phosphate + H(+)
- GltB1, Glutamate synthase domain 1 (COG0067; EC 1.4.1.13): BWZ22_RS05795 (WP_232225236.1, 1504 aa)
  2 L-glutamate + NADP(+) = L-glutamine + 2-oxoglutarate + NADPH + H(+)
- GltB2, Glutamate synthase domain 2 (COG0069; EC 1.4.1.13): BWZ22_RS05795 (WP_232225236.1, 1504 aa), BWZ22_RS15675 (WP_076701806.1, 520 aa)
  2 L-glutamate + NADP(+) = L-glutamine + 2-oxoglutarate + NADPH + H(+)
- GltB3, Glutamate synthase domain 3 (COG0070; EC 1.4.1.13): BWZ22_RS05795 (WP_232225236.1, 1504 aa)
  2 L-glutamate + NADP(+) = L-glutamine + 2-oxoglutarate + NADPH + H(+)
- GltD, NADPH-dependent glutamate synthase small chain (COG0493; EC 1.4.1.13): BWZ22_RS05800 (WP_076698604.1, 488 aa)
  2 L-glutamate + NADP(+) = L-glutamine + 2-oxoglutarate + NADPH + H(+)
